One carbon pool by folate - Salicibibacter cibi
KEGG pathway scib00670
Organism: Salicibibacter cibi (Prokaryotes > Bacteria > Bacilli > Salicibibacter)
Projected from a reference pathway through KEGG orthologs, so not all of it need apply to this organism.
Class: Metabolism > Metabolism of cofactors and vitamins

C1-unit interconversion, prokaryotes (module M00140, complete in this genome):
1. Tetrahydrofolate <=> 5,10-Methylenetetrahydrofolate. 5,10-Methylenetetrahydrofolate + Glycine + H2O <=> Tetrahydrofolate + L-Serine (R00945, EC 2.1.2.1). Catalysed by glycine hydroxymethyltransferase: HUG20_05265, HUG20_14700, HUG20_18215.
2. 5,10-Methylenetetrahydrofolate <=> 5,10-Methenyltetrahydrofolate. 5,10-Methylenetetrahydrofolate + NADP+ <=> 5,10-Methenyltetrahydrofolate + NADPH (R01220, EC 1.5.1.5). Catalysed by methylenetetrahydrofolate dehydrogenase (NADP+) / methenyltetrahydrofolate cyclohydrolase: folD (HUG20_07685).
3. 5,10-Methenyltetrahydrofolate <=> 10-Formyltetrahydrofolate. 5,10-Methenyltetrahydrofolate + H2O <=> 10-Formyltetrahydrofolate + H+ (R01655, EC 3.5.4.9). Catalysed by methylenetetrahydrofolate dehydrogenase (NADP+) / methenyltetrahydrofolate cyclohydrolase: folD.
4. 10-Formyltetrahydrofolate <=> Tetrahydrofolate. Tetrahydrofolate + Formate + ATP <=> ADP + Orthophosphate + 10-Formyltetrahydrofolate (R00943, EC 6.3.4.3). Catalysed by formate--tetrahydrofolate ligase: HUG20_03300, HUG20_14865.

Further reactions:
  5-Methyltetrahydrofolate <=> Tetrahydrofolate. 5-Methyltetrahydrofolate + L-Homocysteine <=> Tetrahydrofolate + L-Methionine (R00946, EC 2.1.1.13). Catalysed by methionine synthase / methylenetetrahydrofolate reductase (NADH): HUG20_08060.
  Tetrahydrofolate <=> 5,10-Methylenetetrahydrofolate. [Protein]-S8-aminomethyldihydrolipoyllysine + Tetrahydrofolate <=> Dihydrolipoylprotein + 5,10-Methylenetetrahydrofolate + Ammonia (R04125, EC 2.1.2.10). Catalysed by glycine cleavage system T protein (aminomethyltransferase): gcvT (HUG20_07545).
  5,10-Methylenetetrahydrofolate <=> Dihydrofolate. dUMP + 5,10-Methylenetetrahydrofolate <=> Dihydrofolate + dTMP (R02101, EC 2.1.1.45). Catalysed by thymidylate synthase: HUG20_16435.
  Dihydrofolate <=> Tetrahydrofolate. Tetrahydrofolate + NAD+ <=> Dihydrofolate + NADH + H+ (R00936, EC 1.5.1.3). Catalysed by dihydrofolate reductase: HUG20_16430.
  Dihydrofolate <=> Tetrahydrofolate. Tetrahydrofolate + NADP+ <=> Dihydrofolate + NADPH + H+ (R00939, EC 1.5.1.3). Catalysed by dihydrofolate reductase: HUG20_16430.
  5,10-Methylenetetrahydrofolate => 5-Methyltetrahydrofolate. 5-Methyltetrahydrofolate + NAD+ <=> 5,10-Methylenetetrahydrofolate + NADH + H+ (R07168, EC 1.5.1.54). Catalysed by methylenetetrahydrofolate reductase (NADH): HUG20_14870; methionine synthase / methylenetetrahydrofolate reductase (NADH): HUG20_08060.
  5,10-Methenyltetrahydrofolate => Folinic acid. Folinic acid <=> 5,10-Methenyltetrahydrofolate + H2O (R02300, EC 2.1.2.10). Catalysed by glycine cleavage system T protein (aminomethyltransferase): gcvT.
  Folinic acid => 5,10-Methenyltetrahydrofolate. ATP + Folinic acid + H+ <=> ADP + Orthophosphate + 5,10-Methenyltetrahydrofolate (R02301, EC 6.3.3.2). Catalysed by 5-formyltetrahydrofolate cyclo-ligase: HUG20_05335, HUG20_07400.
  5,10-Methenyltetrahydrofolate => Tetrahydrofolate. 5'-Phosphoribosylglycinamide + 5,10-Methenyltetrahydrofolate + H2O <=> 5'-Phosphoribosyl-N-formylglycinamide + Tetrahydrofolate (R04326, EC 2.1.2.2). Catalysed by phosphoribosylglycinamide formyltransferase 1: purN (HUG20_05040).
  10-Formyltetrahydrofolate => Tetrahydrofolate. 10-Formyltetrahydrofolate + H2O <=> Formate + Tetrahydrofolate (R00944, EC 3.5.1.10). Catalysed by formyltetrahydrofolate deformylase: purU (HUG20_04950).
  10-Formyltetrahydrofolate => Tetrahydrofolate. L-Methionyl-tRNA + 10-Formyltetrahydrofolate <=> Tetrahydrofolate + N-Formylmethionyl-tRNA (R03940, EC 2.1.2.9). Catalysed by methionyl-tRNA formyltransferase: HUG20_12135.
  10-Formyltetrahydrofolate <=> Tetrahydrofolate. 10-Formyltetrahydrofolate + 5'-Phosphoribosylglycinamide <=> Tetrahydrofolate + 5'-Phosphoribosyl-N-formylglycinamide (R04325, EC 2.1.2.2). Catalysed by phosphoribosylglycinamide formyltransferase 1: purN.
  10-Formyltetrahydrofolate <=> Tetrahydrofolate. 10-Formyltetrahydrofolate + 1-(5'-Phosphoribosyl)-5-amino-4-imidazolecarboxamide <=> Tetrahydrofolate + 1-(5'-Phosphoribosyl)-5-formamido-4-imidazolecarboxamide (R04560, EC 2.1.2.3). Catalysed by phosphoribosylaminoimidazolecarboxamide formyltransferase / IMP cyclohydrolase: purH (HUG20_05045).
  Folate => Tetrahydrofolate. Tetrahydrofolate + 2 NAD+ <=> Folate + 2 NADH + 2 H+ (R00937, EC 1.5.1.3). Catalysed by dihydrofolate reductase: HUG20_16430.
  Folate => Tetrahydrofolate. Tetrahydrofolate + 2 NADP+ <=> Folate + 2 NADPH + 2 H+ (R00940, EC 1.5.1.3). Catalysed by dihydrofolate reductase: HUG20_16430.
  Folate <=> Dihydrofolate. Dihydrofolate + NAD+ <=> Folate + NADH + H+ (R02235, EC 1.5.1.3). Catalysed by dihydrofolate reductase: HUG20_16430.
  Folate <=> Dihydrofolate. Dihydrofolate + NADP+ <=> Folate + NADPH + H+ (R02236, EC 1.5.1.3). Catalysed by dihydrofolate reductase: HUG20_16430.

Modules complete in this genome:
  C1-unit interconversion, prokaryotes (M00140)
  Betaine biosynthesis, choline => betaine (M00555)
  Glycine cleavage system (M00621)
